A KEGG organism pathway
Organism: Pseudomonas berkeleyensis MSPm1
Genes are placed on KEGG's reference pathway by orthology. The organism may not use every step.
Only part of this genome's gene assignments is listed here.

[Reactions]
  4-Maleylacetoacetate <=> 4-Fumarylacetoacetate (R03181, EC 5.2.1.2). Catalysed by maleylacetoacetate isomerase: maiA (HS968_10325).

Name of this pathway: Styrene degradation - Pseudomonas berkeleyensis MSPm1
KEGG pathway pber00643
Class: Metabolism > Xenobiotics biodegradation and metabolism
